Organism: Homo sapiens
Evidence: text mining, prediction, high-throughput screens or automatic expansion of pathway diagrams; not curated as such by hand

Text-mined or predicted regulation:
Transcription factors without a cited paper, each regulates transcription of [this gene product]: CTCF [ARACNe-GTEx, PAZAR, DoRothEA confidence D]; E2F4, EGR1 [PAZAR, DoRothEA confidence D]; ETS1 [JASPAR, PAZAR, DoRothEA confidence C]; SETDB1, ZNF274 [ReMap, DoRothEA confidence D]

Target: ZNF557
Identifier: Q8N988
Protein name: Zinc finger protein 557